Tetrahydrofolate biosynthesis II

Organism: Oryza sativa aus subgroup
Source: Plant Reactome R-OKA-1119523; GO: tetrahydrofolate biosynthetic process (GO:0046654)

Inferred computationally, by protein orthology, from the curated rice pathway; names of forms and residue numbers follow that pathway's proteins.

Part of: Cofactor biosyntheses

Steps in order:

(1) 2-amino-4-hydroxy-6-hydroxymethyldihydropteridine pyrophosphokinase
Equation: 6-hydroxymethyl-dihydropterin + ATP → 2-amino-4-hydroxy-6-hydroxymethyl-7,8-dihydropteridine diphosphate + AMP
Takes place in: cytosol
Catalysed by: 2-amino-4-hydroxy-6-hydroxymethyldihydropteridine diphosphokinase, 2-amino-4-hydroxy-6-hydroxymethyldihydropteridine diphosphokinase activity (EC 2.7.6.3)
Where:
  2-amino-4-hydroxy-6-hydroxymethyl-7,8-dihydropteridine diphosphate = (2-amino-4-hydroxy-7,8-dihydropteridin-6-yl)methyl trihydrogen diphosphate
  2-amino-4-hydroxy-6-hydroxymethyldihydropteridine diphosphokinase = any of Os07t0618500-02, Os11t0131300-00
Leads to: step 2

(2) Dihydropteroate synthase
Equation: ABENZ + 2-amino-4-hydroxy-6-hydroxymethyl-7,8-dihydropteridine diphosphate → 7,8-dihydropteroate + PPi
Takes place in: cytosol
Catalysed by: dihydropteroate synthase, dihydropteroate synthase activity (EC 2.5.1.15)
Where:
  ABENZ = 4-aminobenzoic acid
  7,8-dihydropteroate = 7,8-dihydropteroic acid
  dihydropteroate synthase = any of Os07t0618500-02, Os10t0495300-02

Participating genes (3): Os07t0618500-02, Os10t0495300-02, Os11t0131300-00